Chlorocyclohexane and chlorobenzene degradation - Deinococcus sp. AJ005
KEGG pathway dein00361
Organism: Deinococcus sp. AJ005 (Prokaryotes > Bacteria > Deinococcota > Deinococcus)
Projected from a reference pathway through KEGG orthologs, so not all of it need apply to this organism.
Class: Metabolism > Xenobiotics biodegradation and metabolism

## Reactions
  2,5-Dichloro-carboxymethylenebut-2-en-4-olide => 2,5-Dichloro-4-oxohex-2-enedioate. 2,5-Dichloro-carboxymethylenebut-2-en-4-olide + H2O <=> 2,5-Dichloro-4-oxohex-2-enedioate (R06835, EC 3.1.1.45). Catalysed by carboxymethylenebutenolidase: DAAJ005_04850, DAAJ005_16985, DAAJ005_16630.
  Chloroacetic acid => Glycolate. Chloroacetic acid + H2O <=> Glycolate + Hydrochloric acid (R05287, EC 3.8.1.2). Catalysed by 2-haloacid dehalogenase: DAAJ005_02360.
  cis-2-Chloro-4-carboxymethylenebut-2-en-1,4-olide => 2-Chloromaleylacetate. cis-2-Chloro-4-carboxymethylenebut-2-en-1,4-olide + H2O <=> 2-Chloromaleylacetate (R05511, EC 3.1.1.45). Catalysed by carboxymethylenebutenolidase: DAAJ005_04850, DAAJ005_16985, DAAJ005_16630.
  trans-4-Carboxymethylenebut-2-en-4-olide => 2-Maleylacetate. trans-4-Carboxymethylenebut-2-en-4-olide + H2O <=> 2-Maleylacetate (R06838, EC 3.1.1.45). Catalysed by carboxymethylenebutenolidase: DAAJ005_04850, DAAJ005_16985, DAAJ005_16630.
  cis-4-Carboxymethylenebut-2-en-4-olide => 2-Maleylacetate. cis-4-Carboxymethylenebut-2-en-4-olide + H2O <=> 2-Maleylacetate (R03893, EC 3.1.1.45). Catalysed by carboxymethylenebutenolidase: DAAJ005_04850, DAAJ005_16985, DAAJ005_16630.
  Protoanemonin => cis-Acetylacrylate. Protoanemonin + H2O <=> cis-Acetylacrylate (R05510, EC 3.1.1.45). Catalysed by carboxymethylenebutenolidase: DAAJ005_04850, DAAJ005_16985, DAAJ005_16630.
  4-Chlorocatechol => 5-Chloro-2-hydroxymuconic semialdehyde. 4-Chlorocatechol + Oxygen <=> 5-Chloro-2-hydroxymuconic semialdehyde (R05406, EC 1.13.11.2). Catalysed by catechol 2,3-dioxygenase: DAAJ005_06505.
  2,3,5-Trichlorodienelactone => 2,3,5-Trichloromaleylacetate. 2,3,5-Trichlorodienelactone + H2O <=> 2,3,5-Trichloromaleylacetate (R09136, EC 3.1.1.45). Catalysed by carboxymethylenebutenolidase: DAAJ005_04850, DAAJ005_16985, DAAJ005_16630.
